Protein modification > phosphorylation > TKL protein kinase superfamily > protein kinase (LysM)
Miscanthus sinensis, MapMan bin assignment (PLAZA 5.0)

Identifier: 18.4.1.21
Parent bin: Protein modification > phosphorylation > TKL protein kinase superfamily

Genes assigned to this bin (23):
Misin05G116000, Misin17G042100, Misin07G246200, Misin13G168700, Misin18G093700, Misin19G189900, Misin06G158000, MisinT568300, Misin05G271200, Misin03G222000, Misin10G131900, Misin06G254900, Misin07G075500, Misin02G438900, Misin09G109100, Misin19G077000, Misin01G428000, Misin08G331900, Misin13G169000, MisinT522600, MisinT367600, Misin07G545300, Misin05G163900
